Heme A biosynthesis in Caldibacillus thermoamylovorans

Class: Porphyrin-containing compound metabolism. Proteins placed by automatic annotation (unreviewed entries).

Sub-pathway: heme A from heme O
Step 1 of 1: heme a synthase (EC 1.17.99.9). Genes: ctaA (BT1A1_1443, A0A090IUC0)
  Fe(II)-heme o + 2 A + H2O = Fe(II)-heme a + 2 AH2 [RHEA:63388]
